Organism: Sphingopyxis alaskensis RB2256. Proteins placed by automatic annotation (unreviewed entries).

Sub-pathway: FMN from riboflavin (ATP route)
Step 1 of 1: riboflavin kinase (EC 2.7.1.26); FAD synthase (EC 2.7.7.2). Genes: Sala_2358 (Q1GQK5)
  riboflavin + ATP = FMN + ADP + H(+) [RHEA:14357]
  FMN + ATP + H(+) = FAD + diphosphate [RHEA:17237]

Pathway: FMN biosynthesis (cofactor biosynthesis) in Sphingopyxis alaskensis RB2256.
